Aminoacyl-tRNA synthetases in Caldilinea aerophila DSM 14535 NBRC 104270

Genome GCF_000281175.1 (Chloroflexota); 23 of 26 orthologous groups present.

- AlaS, Alanyl-tRNA synthetase (COG0013; EC 6.1.1.7): CLDAP_RS05755 (WP_014432418.1, 898 aa)
  tRNA(Ala) + L-alanine + ATP = L-alanyl-tRNA(Ala) + AMP + diphosphate
- AsnS, Aspartyl/asparaginyl-tRNA synthetase (COG0017; EC 6.1.1.22): CLDAP_RS09605 (WP_014433169.1, 448 aa)
  tRNA(Asn) + L-asparagine + ATP = L-asparaginyl-tRNA(Asn) + AMP + diphosphate + H(+)
- ArgS, Arginyl-tRNA synthetase (COG0018; EC 6.1.1.19): CLDAP_RS11205 (WP_044276445.1, 568 aa)
  tRNA(Arg) + L-arginine + ATP = L-arginyl-tRNA(Arg) + AMP + diphosphate
- AspS, Aspartyl-tRNA synthetase (COG0173; EC 6.1.1.12): CLDAP_RS01170 (WP_014431514.1, 601 aa)
  tRNA(Asp) + L-aspartate + ATP = L-aspartyl-tRNA(Asp) + AMP + diphosphate
- CysS, Cysteinyl-tRNA synthetase (COG0215; EC 6.1.1.16): CLDAP_RS14420 (WP_014434141.1, 469 aa)
  tRNA(Cys) + L-cysteine + ATP = L-cysteinyl-tRNA(Cys) + AMP + diphosphate
- GatA, Asp-tRNAAsn/Glu-tRNAGln amidotransferase A subunit or related amidase (COG0154; EC 6.3.5.7): CLDAP_RS04240 (WP_014432121.1, 424 aa), CLDAP_RS05650 (WP_014432397.1, 490 aa), CLDAP_RS13745 (WP_014434003.1, 432 aa)
  L-glutamyl-tRNA(Gln) + L-glutamine + ATP + H2O = L-glutaminyl-tRNA(Gln) + L-glutamate + ADP + phosphate + H(+)
- GatB, Asp-tRNAAsn/Glu-tRNAGln amidotransferase B subunit (COG0064): CLDAP_RS00455 (WP_197537603.1, 499 aa)
- GatC, Asp-tRNAAsn/Glu-tRNAGln amidotransferase C subunit (COG0721): CLDAP_RS05655 (WP_014432398.1, 96 aa)
- GlyS, Glycyl-tRNA synthetase beta subunit (COG0751; EC 6.1.1.14): CLDAP_RS17650 (WP_162495829.1, 1014 aa)
  tRNA(Gly) + glycine + ATP = glycyl-tRNA(Gly) + AMP + diphosphate
- GlyQ, Glycyl-tRNA synthetase alpha subunit (COG0752; EC 6.1.1.14): CLDAP_RS17650 (WP_162495829.1, 1014 aa)
  tRNA(Gly) + glycine + ATP = glycyl-tRNA(Gly) + AMP + diphosphate
- HisS, Histidyl-tRNA synthetase (COG0124; EC 6.1.1.21): CLDAP_RS00060 (WP_014431294.1, 456 aa), CLDAP_RS18800 (WP_162495846.1, 448 aa)
  tRNA(His) + L-histidine + ATP = L-histidyl-tRNA(His) + AMP + diphosphate + H(+)
- IleS, Isoleucyl-tRNA synthetase (COG0060; EC 6.1.1.5): CLDAP_RS18535 (WP_014434977.1, 1076 aa)
  tRNA(Ile) + L-isoleucine + ATP = L-isoleucyl-tRNA(Ile) + AMP + diphosphate
- LeuS, Leucyl-tRNA synthetase (COG0495; EC 6.1.1.4): CLDAP_RS17545 (WP_014434781.1, 830 aa)
  tRNA(Leu) + L-leucine + ATP = L-leucyl-tRNA(Leu) + AMP + diphosphate
- LysU, Lysyl-tRNA synthetase (class II) (COG1190; EC 6.1.1.6): CLDAP_RS00570 (WP_197537604.1, 514 aa)
  tRNA(Lys) + L-lysine + ATP = L-lysyl-tRNA(Lys) + AMP + diphosphate
- MetG, Methionyl-tRNA synthetase (COG0143; EC 6.1.1.10): CLDAP_RS04005 (WP_014432075.1, 587 aa)
  tRNA(Met) + L-methionine + ATP = L-methionyl-tRNA(Met) + AMP + diphosphate
- PheS, Phenylalanyl-tRNA synthetase alpha subunit (COG0016; EC 6.1.1.20): CLDAP_RS00530 (WP_044276051.1, 354 aa)
  tRNA(Phe) + L-phenylalanine + ATP = L-phenylalanyl-tRNA(Phe) + AMP + diphosphate + H(+)
- PheT, Phenylalanyl-tRNA synthetase beta subunit (COG0072; EC 6.1.1.20): CLDAP_RS01655 (WP_014431608.1, 856 aa)
  tRNA(Phe) + L-phenylalanine + ATP = L-phenylalanyl-tRNA(Phe) + AMP + diphosphate + H(+)
- ProS, Prolyl-tRNA synthetase (COG0442; EC 6.1.1.15): CLDAP_RS07980 (WP_044276336.1, 593 aa)
  tRNA(Pro) + L-proline + ATP = L-prolyl-tRNA(Pro) + AMP + diphosphate
- SerS, Seryl-tRNA synthetase (COG0172; EC 6.1.1.11): CLDAP_RS01295 (WP_014431537.1, 431 aa)
  (1) tRNA(Ser) + L-serine + ATP = L-seryl-tRNA(Ser) + AMP + diphosphate + H(+). (2) tRNA(Sec) + L-serine + ATP = L-seryl-tRNA(Sec) + AMP + diphosphate + H(+)
- TrpS, Tryptophanyl-tRNA synthetase (COG0180; EC 6.1.1.2): CLDAP_RS15465 (WP_014434353.1, 360 aa)
  tRNA(Trp) + L-tryptophan + ATP = L-tryptophyl-tRNA(Trp) + AMP + diphosphate + H(+)
- TyrS, Tyrosyl-tRNA synthetase (COG0162; EC 6.1.1.1): CLDAP_RS11300 (WP_014433513.1, 410 aa)
  tRNA(Tyr) + L-tyrosine + ATP = L-tyrosyl-tRNA(Tyr) + AMP + diphosphate + H(+)
- ThrS, Threonyl-tRNA synthetase (COG0441; EC 6.1.1.3): CLDAP_RS10545 (WP_014433359.1, 610 aa)
  tRNA(Thr) + L-threonine + ATP = L-threonyl-tRNA(Thr) + AMP + diphosphate + H(+)
- ValS, Valyl-tRNA synthetase (COG0525; EC 6.1.1.9): CLDAP_RS17400 (WP_014434749.1, 909 aa)
  tRNA(Val) + L-valine + ATP = L-valyl-tRNA(Val) + AMP + diphosphate
Not found in this genome: GRS1 (COG0423), LysS (COG1384), SepRS (COG2024)
